Organism: Erigeron canadensis
Source: MapMan bin assignment (PLAZA 5.0)

Eta (1):
ECA238G0584

Theta (1):
ECA233G2562

Kappa (1):
ECA236G3688

Lambda (1):
ECA236G3606

Subgroup 5 (1):
ECA236G4936

Zeta heterodimer (2):
ECA236G3568, ECA247G3084

MapMan bin: DNA damage response > DNA repair polymerase activities
Identifier: 14.2
Parent bin: DNA damage response
Child terms with annotated genes: DNA damage response > DNA repair polymerase activities > DNA polymerase eta (POLH) (1); DNA damage response > DNA repair polymerase activities > DNA polymerase theta (TEB) (1); DNA damage response > DNA repair polymerase activities > DNA polymerase kappa (POLK) (1); DNA damage response > DNA repair polymerase activities > DNA polymerase lambda (POLL) (1); DNA damage response > DNA repair polymerase activities > DNA polymerase (REV1) (1); DNA damage response > DNA repair polymerase activities > DNA polymerase zeta heterodimer (2)
